# Glycerolipid metabolism - Treponema rectale
KEGG pathway trc00561
Organism: Treponema rectale (Prokaryotes > Bacteria > Spirochaetota > Treponema)
Genes are placed on KEGG's reference pathway by orthology. The organism may not use every step.
Class: Metabolism > Lipid metabolism

[Reactions]
- 1-Acyl-sn-glycerol 3-phosphate => Phosphatidate. Phosphatidate + CoA <=> 1-Acyl-sn-glycerol 3-phosphate + Acyl-CoA (R02241, EC 2.3.1.51). Catalysed by 1-acyl-sn-glycerol-3-phosphate acyltransferase: DYE49_01975, DYE49_06615.
- Glycerol => sn-Glycerol 3-phosphate. ATP + Glycerol <=> ADP + sn-Glycerol 3-phosphate (R00847, EC 2.7.1.30). Catalysed by glycerol kinase: glpK (DYE49_08350).
- Acyl phosphate + sn-Glycerol 3-phosphate => 1-Acyl-sn-glycerol 3-phosphate. Acyl phosphate + sn-Glycerol 3-phosphate <=> 1-Acyl-sn-glycerol 3-phosphate + Orthophosphate (R12241, EC 2.3.1.275). Catalysed by acyl phosphate:glycerol-3-phosphate acyltransferase: plsY (DYE49_04295).
- Digalactosyl-diacylglycerol => 1,2-Diacyl-3-beta-D-galactosyl-sn-glycerol. Digalactosyl-diacylglycerol + H2O <=> 1,2-Diacyl-3-beta-D-galactosyl-sn-glycerol + D-Galactose (R04470, EC 3.2.1.22). Catalysed by alpha-galactosidase: DYE49_12040.
- 1,2-Diacyl-sn-glycerol => 1,2-Diacyl-3-alpha-D-glucosyl-sn-glycerol. UDP-glucose + 1,2-Diacyl-sn-glycerol <=> UDP + 1,2-Diacyl-3-alpha-D-glucosyl-sn-glycerol (R10850, EC 2.4.1.337). Catalysed by 1,2-diacylglycerol 3-alpha-glucosyltransferase: DYE49_06305.
- Acyl-[acyl-carrier protein] => Acyl phosphate. Acyl-[acyl-carrier protein] + Orthophosphate <=> Acyl phosphate + Acyl-carrier protein (R12240, EC 2.3.1.274). Catalysed by phosphate acyltransferase: DYE49_01345.

[Compounds on the reference map, across all species]
UDP-glucose; Acyl-CoA; sn-Glycerol 3-phosphate; D-Glucose 1-phosphate; Glycerone phosphate; Glycerol; Fatty acid; Acyl-[acyl-carrier protein]; Glycerone; 3-Phospho-D-glycerate; D-Glycerate; Phosphatidate; Triacylglycerol; D-Glyceraldehyde; 2-Phospho-D-glycerate; 1,2-Diacyl-sn-glycerol; 1-Acyl-sn-glycerol 3-phosphate; 3-Hydroxypropanal; 1-Acylglycerol; Acyl phosphate; Propane-1,3-diol; 1,2-Diacyl-3-beta-D-galactosyl-sn-glycerol; 3-D-Glucosyl-1,2-diacylglycerol; 2-Acyl-3-O-(beta-D-galactosyl)-sn-glycerol; 1,2-Diacyl-3-[3-(alpha-D-N-acetylneuraminyl)-beta-D-galactosyl]-sn-glycerol; 3-beta-D-Galactosyl-sn-glycerol; Digalactosyl-diacylglycerol; Acyl1-monogalactosyl-diacylglycerol; Diglucosyldiacylglycerol; Glycerophosphoglycoglycerolipid; Lipoteichoic acid; 1,2-Diacyl-3-alpha-D-glucosyl-sn-glycerol; alpha-Kojibiosyldiacylglycerol; UDP-6-sulfoquinovose; Sulfoquinovosyldiacylglycerol; Glycerophosphoglycoglycerolipid; Lipoteichoic acid; 1,2-Diacyl-3-O-[beta-D-galactosyl-(1->6)-beta-D-galactosyl]-sn-glycerol

[Related pathways]
- Glycolysis / Gluconeogenesis; Fatty acid degradation; Glycerophospholipid metabolism
